Organism: Oryza sativa Kitaake
Source: MapMan bin assignment (PLAZA 5.0)

6-dehydrogenase (5):
OsKitaake03g221700, OsKitaake03g250900, OsKitaake03g345100, OsKitaake12g116500, OsKitaake12g116600

Myo-inositol oxidation pathway (3):
OsKitaake11g074800, OsKitaake06g270900, OsKitaake06g187303

MapMan bin: Carbohydrate metabolism > nucleotide sugar biosynthesis > UDP-D-glucuronic acid biosynthesis
Identifier: 3.13.3
Parent bin: Carbohydrate metabolism > nucleotide sugar biosynthesis
Child terms with annotated genes: Carbohydrate metabolism > nucleotide sugar biosynthesis > UDP-D-glucuronic acid biosynthesis > UDP-D-glucose 6-dehydrogenase (5); Carbohydrate metabolism > nucleotide sugar biosynthesis > UDP-D-glucuronic acid biosynthesis > myo-inositol oxidation pathway (MIOP) (3)
